Pathway: Folate biosynthesis - Micromonospora craniellae
KEGG pathway mcra00790
Organism: Micromonospora craniellae (Prokaryotes > Bacteria > Actinomycetota > Micromonospora)
Projected from a reference pathway through KEGG orthologs, so not all of it need apply to this organism.
Class: Metabolism > Metabolism of cofactors and vitamins

[Tetrahydrofolate biosynthesis, GTP => THF (module M00126, partly present)]
1) GTP => Formamidopyrimidine nucleoside triphosphate. GTP + H2O <=> Formamidopyrimidine nucleoside triphosphate (R00428, EC 3.5.4.16). Catalysed by GTP cyclohydrolase IA: folE (ID554_17235).
2) Formamidopyrimidine nucleoside triphosphate => 2,5-Diaminopyrimidine nucleoside triphosphate. Formamidopyrimidine nucleoside triphosphate + H2O <=> 2,5-Diaminopyrimidine nucleoside triphosphate + Formate (R05046, EC 3.5.4.16). Catalysed by GTP cyclohydrolase IA: folE.
3) 2,5-Diaminopyrimidine nucleoside triphosphate <=> 2,5-Diamino-6-(5'-triphosphoryl-3',4'-trihydroxy-2'-oxopentyl)-amino-4-oxopyrimidine (R05048, EC 3.5.4.16). Catalysed by GTP cyclohydrolase IA: folE.
4) 2,5-Diamino-6-(5'-triphosphoryl-3',4'-trihydroxy-2'-oxopentyl)-amino-4-oxopyrimidine => 7,8-Dihydroneopterin 3'-triphosphate. 7,8-Dihydroneopterin 3'-triphosphate + H2O <=> 2,5-Diamino-6-(5'-triphosphoryl-3',4'-trihydroxy-2'-oxopentyl)-amino-4-oxopyrimidine (R04639, EC 3.5.4.16). Catalysed by GTP cyclohydrolase IA: folE.
5) 7,8-Dihydroneopterin 3'-triphosphate => Dihydroneopterin phosphate. Reaction R04638. No gene is listed for this step.
6) Dihydroneopterin phosphate => 7,8-Dihydroneopterin. Reaction R04621. No gene is listed for this step.
7) 7,8-Dihydroneopterin => 6-(Hydroxymethyl)-7,8-dihydropterin. 7,8-Dihydroneopterin <=> Glycolaldehyde + 6-(Hydroxymethyl)-7,8-dihydropterin (R03504, EC 4.1.2.25). Catalysed by 7,8-dihydroneopterin aldolase/epimerase/oxygenase: folB (ID554_17295).
8) 6-(Hydroxymethyl)-7,8-dihydropterin => 6-Hydroxymethyl-7,8-dihydropterin diphosphate. ATP + 6-(Hydroxymethyl)-7,8-dihydropterin <=> AMP + 6-Hydroxymethyl-7,8-dihydropterin diphosphate (R03503, EC 2.7.6.3). Catalysed by 2-amino-4-hydroxy-6-hydroxymethyldihydropteridine diphosphokinase: folK (ID554_17300).
9) From the product of step 7: 6-(Hydroxymethyl)-7,8-dihydropterin => Dihydropteroate. 6-(Hydroxymethyl)-7,8-dihydropterin + 4-Aminobenzoate <=> Dihydropteroate + H2O (R03066, EC 2.5.1.15). Catalysed by dihydropteroate synthase: folP (ID554_09440), folP (ID554_17290).
10) From the product of step 8: 6-Hydroxymethyl-7,8-dihydropterin diphosphate => Dihydropteroate. 6-Hydroxymethyl-7,8-dihydropterin diphosphate + 4-Aminobenzoate <=> Diphosphate + Dihydropteroate (R03067, EC 2.5.1.15). Catalysed by dihydropteroate synthase: folP.
11) Dihydropteroate => Dihydrofolate. ATP + Dihydropteroate + L-Glutamate <=> ADP + Orthophosphate + Dihydrofolate (R02237, EC 6.3.2.12, 6.3.2.17). Catalysed by dihydrofolate synthase / folylpolyglutamate synthase: ID554_21825.
12) Dihydrofolate <=> Tetrahydrofolate. Reaction R00936 or R00939. No gene is listed for this step.

[Molybdenum cofactor biosynthesis, GTP => molybdenum cofactor (module M00880, partly present)]
1) GTP => (8S)-3',8-Cyclo-7,8-dihydroguanosine 5'-triphosphate. GTP + S-Adenosyl-L-methionine + Reduced acceptor <=> (8S)-3',8-Cyclo-7,8-dihydroguanosine 5'-triphosphate + 5'-Deoxyadenosine + L-Methionine + Acceptor (R09394, EC 4.1.99.22). Catalysed by GTP 3',8-cyclase: moaA (ID554_13515).
2) (8S)-3',8-Cyclo-7,8-dihydroguanosine 5'-triphosphate => Precursor Z. (8S)-3',8-Cyclo-7,8-dihydroguanosine 5'-triphosphate + H2O <=> Precursor Z + Diphosphate (R11372, EC 4.6.1.17). Catalysed by cyclic pyranopterin monophosphate synthase: moaC (ID554_13575).
3) Precursor Z => Molybdopterin. Precursor Z + 2 Thiocarboxy-[sulfur-carrier protein] <=> Molybdopterin + 2 Sulfur-carrier protein (R09395, EC 2.8.1.12). Catalysed by molybdopterin synthase catalytic subunit: ID554_13560.
4) Molybdopterin => Adenylated molybdopterin. Reaction R09726. No gene is listed for this step.
5) Adenylated molybdopterin => Molybdoenzyme molybdenum cofactor. Adenylated molybdopterin + Molybdate <=> Molybdoenzyme molybdenum cofactor + AMP + H2O (R09735, EC 2.10.1.1). Catalysed by molybdopterin molybdotransferase: ID554_09190, ID554_13565.

[Further reactions]
GTP => 2,5-Diamino-6-(5-phospho-D-ribosylamino)pyrimidin-4(3H)-one. GTP + 4 H2O <=> Formate + 2,5-Diamino-6-(5-phospho-D-ribosylamino)pyrimidin-4(3H)-one + 2 Orthophosphate (R00425, EC 3.5.4.25). Catalysed by GTP cyclohydrolase II: ID554_29155; 3,4-dihydroxy 2-butanone 4-phosphate synthase / GTP cyclohydrolase II: ID554_01990.
7,8-Dihydroneopterin => 7,8-Dihydroxanthopterin. 7,8-Dihydroneopterin + Oxygen <=> 7,8-Dihydroxanthopterin + Formate + Glycolaldehyde (R11037, EC 1.13.11.81). Catalysed by 7,8-dihydroneopterin aldolase/epimerase/oxygenase: folB.
7,8-Dihydroneopterin <=> 7,8-Dihydromonapterin (R11073, EC 5.1.99.8). Catalysed by 7,8-dihydroneopterin aldolase/epimerase/oxygenase: folB.
Tetrahydrofolate <=> THF-L-glutamate. ATP + Tetrahydrofolate + L-Glutamate <=> ADP + Orthophosphate + THF-L-glutamate (R00942, EC 6.3.2.17). Catalysed by dihydrofolate synthase / folylpolyglutamate synthase: ID554_21825.
4a-Hydroxytetrahydrobiopterin => Dihydrobiopterin. 4a-Hydroxytetrahydrobiopterin <=> Dihydrobiopterin + H2O (R04734, EC 4.2.1.96). Catalysed by 4a-hydroxytetrahydrobiopterin dehydratase: ID554_19905, ID554_20445.
Molybdoenzyme molybdenum cofactor => Guanylyl molybdenum cofactor. Molybdoenzyme molybdenum cofactor + GTP <=> Guanylyl molybdenum cofactor + Diphosphate (R11581, EC 2.7.7.77). Catalysed by molybdenum cofactor guanylyltransferase: ID554_13480.
Molybdoenzyme molybdenum cofactor => Cytidylyl molybdenum cofactor. Molybdoenzyme molybdenum cofactor + CTP <=> Cytidylyl molybdenum cofactor + Diphosphate (R11582, EC 2.7.7.76). Catalysed by molybdenum cofactor cytidylyltransferase: ID554_27050.
Chorismate => 4-Amino-4-deoxychorismate. Chorismate + L-Glutamine <=> 4-Amino-4-deoxychorismate + L-Glutamate (R01716, EC 2.6.1.85). Catalysed by para-aminobenzoate synthetase component II: ID554_14160; para-aminobenzoate synthetase component I: ID554_28700.
4-Amino-4-deoxychorismate => 4-Aminobenzoate. 4-Amino-4-deoxychorismate <=> 4-Aminobenzoate + Pyruvate (R05553, EC 4.1.3.38). Catalysed by 4-amino-4-deoxychorismate lyase: ID554_18005.
THF-polyglutamate <=> THF-polyglutamate. ATP + THF-polyglutamate(n) + L-Glutamate <=> ADP + Orthophosphate + THF-polyglutamate(n+1) (R04241, EC 6.3.2.17). Catalysed by dihydrofolate synthase / folylpolyglutamate synthase: ID554_21825.
